Pathway: Fructose and mannose metabolism - Dermatophagoides pteronyssinus (European house dust mite)
KEGG pathway dpte00051
Organism: Dermatophagoides pteronyssinus (European house dust mite) (Eukaryotes > Animals > other Arthropods > Chelicerates)
Projected from a reference pathway through KEGG orthologs, so not all of it need apply to this organism.
Class: Metabolism > Carbohydrate metabolism

## GDP-Man biosynthesis, Man => GDP-Man (module M01015, complete in this genome)
1. D-Mannose => D-Mannose 6-phosphate. ATP + D-Mannose <=> ADP + D-Mannose 6-phosphate (R01326, EC 2.7.1.1). Catalysed by hexokinase: 113790255, 113796782, 113797155.
2. D-Mannose 6-phosphate <=> D-Mannose 1-phosphate (R01818, EC 5.4.2.8). Catalysed by phosphomannomutase: Pmm2 (113798245).
3. D-Mannose 1-phosphate => GDP-mannose. GTP + D-Mannose 1-phosphate <=> Diphosphate + GDP-mannose (R00885, EC 2.7.7.13). Catalysed by mannose-1-phosphate guanylyltransferase: Gmppa (113791886), Gmppb (113798431).

## GDP-L-Fuc biosynthesis, GDP-Man => GDP-L-Fuc (module M01016, complete in this genome)
1. GDP-mannose => GDP-4-dehydro-6-deoxy-D-mannose. GDP-mannose <=> GDP-4-dehydro-6-deoxy-D-mannose + H2O (R00888, EC 4.2.1.47). Catalysed by GDPmannose 4,6-dehydratase: Gmd (113797488).
2. GDP-4-dehydro-6-deoxy-D-mannose => GDP-L-fucose. GDP-L-fucose + NADP+ <=> GDP-4-dehydro-6-deoxy-D-mannose + NADPH + H+ (R05692, EC 1.1.1.271). Catalysed by GDP-L-fucose synthase: Gmer (113798344).

## Further reactions
* D-Fructose 6-phosphate <=> D-Mannose 6-phosphate. D-Mannose 6-phosphate <=> D-Fructose 6-phosphate (R00772, EC 5.3.1.8). Catalysed by mannose-6-phosphate isomerase: Mpi (113797801), 113799882.
* D-Fructose => D-Fructose 6-phosphate. ATP + D-Fructose <=> ADP + D-Fructose 6-phosphate (R00760, EC 2.7.1.1). Catalysed by hexokinase: 113790255, 113796782, 113797155.
* D-Fructose 6-phosphate => D-Fructose 1,6-bisphosphate. ATP + D-Fructose 6-phosphate <=> ADP + D-Fructose 1,6-bisphosphate (R00756, EC 2.7.1.11). Catalysed by 6-phosphofructokinase 1: Pfk (113794541), 113798301; 6-phosphofructokinase: 113788327.
* D-Fructose 1,6-bisphosphate => D-Fructose 6-phosphate. D-Fructose 1,6-bisphosphate + H2O <=> D-Fructose 6-phosphate + Orthophosphate (R00762, EC 3.1.3.11). Catalysed by fructose-1,6-bisphosphatase I: fbp (113798068).
* D-Fructose 6-phosphate <=> D-Fructose 1,6-bisphosphate. Diphosphate + D-Fructose 6-phosphate <=> Orthophosphate + D-Fructose 1,6-bisphosphate (R00764, EC 2.7.1.90). Catalysed by diphosphate-dependent phosphofructokinase: 113795320, 113796147.
* D-Fructose 1,6-bisphosphate <=> D-Glyceraldehyde 3-phosphate. D-Fructose 1,6-bisphosphate <=> Glycerone phosphate + D-Glyceraldehyde 3-phosphate (R01068, EC 4.1.2.13). Catalysed by fructose-bisphosphate aldolase, class I: Ald1 (113789739); fructose-bisphosphate aldolase, class II: 113792320, 113796712.
* D-Glyceraldehyde 3-phosphate <=> Glycerone phosphate (R01015, EC 5.3.1.1). Catalysed by triosephosphate isomerase (TIM): 113788601, 113792354, Tpi (113792870).
* beta-D-Fructose 2,6-bisphosphate => D-Fructose 6-phosphate. beta-D-Fructose 2,6-bisphosphate + H2O <=> D-Fructose 6-phosphate + Orthophosphate (R00763, EC 3.1.3.46). Catalysed by fructose-2,6-bisphosphatase: 113791696.
* D-Fructose 1-phosphate <=> Glycerone phosphate + D-Glyceraldehyde (R02568, EC 4.1.2.13). Catalysed by fructose-bisphosphate aldolase, class I: Ald1; fructose-bisphosphate aldolase, class II: 113792320, 113796712.
* D-Glyceraldehyde => D-Glyceraldehyde 3-phosphate. ATP + D-Glyceraldehyde <=> ADP + D-Glyceraldehyde 3-phosphate (R01059, EC 2.7.1.28). Catalysed by triose/dihydroxyacetone kinase / FAD-AMP lyase (cyclizing): 113798127.
* beta-D-Fructose 2,6-bisphosphate => beta-D-Fructose 6-phosphate. beta-D-Fructose 2,6-bisphosphate + H2O <=> beta-D-Fructose 6-phosphate + Orthophosphate (R02731, EC 3.1.3.46). Catalysed by fructose-2,6-bisphosphatase: 113791696.
* D-Sorbitol <=> D-Fructose. D-Sorbitol + NAD+ <=> D-Fructose + NADH + H+ (R00875, EC 1.1.1.14). Catalysed by L-iditol 2-dehydrogenase: 113792236, 113795588, 113797487, 113797583, 113798442.
* D-Sorbitol <=> alpha-D-Glucose. D-Sorbitol + NADP+ <=> alpha-D-Glucose + NADPH + H+ (R01787, EC 1.1.1.21). Catalysed by aldehyde reductase: 113790976.
* L-Fuconate => 2-Dehydro-3-deoxy-L-fuconate. L-Fuconate <=> 2-Dehydro-3-deoxy-L-fuconate + H2O (R03688, EC 4.2.1.68). Catalysed by L-fuconate dehydratase: 113794048.

## Modules complete in this genome
* GDP-L-Fuc biosynthesis, GDP-Man => GDP-L-Fuc (M01016)
* GDP-Man biosynthesis, Man => GDP-Man (M01015)
* GDP-Man biosynthesis, Fru-6P => GDP-Man (M01000)
